EMBL GEMs Massilia niastensis DSM 21313: Aromatic Compounds Degradation, Toluene Pathway
Organism: Massilia niastensis DSM 21313
11 reactions and 7 genes.
The model file names no subsystems; reactions are grouped by the subsystem or pathway that their identifiers have in BiGG, VMH, KEGG or MetaCyc, so a group may be only a fragment of its pathway.

1. Catechol 2 3 dioxygenase (CAT23DOX), EC 1.13.11.2
   O2 + Catechol => 2-Hydroxymuconate semialdehyde  (cytosol)
   Genes: WP_026355063.1

2. 2 hydroxymuconic semi aldehyde (HMSH), EC 3.7.1.9
   H2O + 2-Hydroxymuconate semialdehyde => Formate + 2 H+ + 2-Oxopent-4-enoate  (cytosol)
   Genes: WP_020656194.1

3. Toluene monooxygenase  pWW0 (PXMO), EC 1.14.13.-
   H+ + NADH + O2 + P-methyltoluene => H2O + NAD+ + 4-methylbenzyl alcohol  (cytosol)

4. Benzyl alcohol dehydrogenase (4MBZALDH), EC 1.1.1.90
   NAD+ + 4-methylbenzyl alcohol => H+ + NADH + P-methylbenzaldehyde  (cytosol)

5. Benzaldehyde dehydrogenase (4MBZDH), EC 1.2.1.28, 1.2.1.3, 1.2.1.7
   H2O + NAD+ + P-methylbenzaldehyde => 2 H+ + NADH + P-toluate  (cytosol)

6. Benzoate 1 2 dioxygenase (PTOLDOX), EC 1.14.12.-
   H+ + NADH + O2 + P-toluate => NAD+ + Cis-1,2-Dihydroxy-4-methylcyclohexa-3,5-diene-1-carboxylate  (cytosol)
   Genes: WP_020656037.1 and WP_020657097.1

7. 1 2 dihydrodihydroxybenzoate dehydrogenase (DH4MCHCDH), EC 1.3.1.67
   NAD+ + Cis-1,2-Dihydroxy-4-methylcyclohexa-3,5-diene-1-carboxylate => CO2 + NADH + 4-Methylcatechol  (cytosol)
   Genes: WP_040788085.1

8. Catechol 2 3 dioxygenase (4MCAT23DOX), EC 1.13.11.2
   O2 + 4-Methylcatechol => H+ + 2-Hydroxy-5-methyl-cis,cis-muconic semialdehyde  (cytosol)
   Genes: WP_026355063.1

9. 2 hydroxymuconic semi aldehyde  p xylene (HMSH2), EC 3.7.1.9
   H2O + 2-Hydroxy-5-methyl-cis,cis-muconic semialdehyde => Formate + H+ + 2-Hydroxy-cis-hex-2,4-dienoate  (cytosol)
   Genes: WP_020656194.1

10. 2 oxopent 4 enoate hydratase p xylene (OP4ENH2), EC 4.2.1.132
   H2O + 2-Hydroxy-cis-hex-2,4-dienoate => 4-Hydroxy-2-oxohexanoic acid  (cytosol)
   Genes: WP_020656195.1

11. 4-hydroxy-2-oxopentanoate aldolase(p-xylene) (HOPNTAL2), EC 4.1.3.43
   4-Hydroxy-2-oxohexanoic acid => Propanal + Pyruvate  (cytosol)
   Genes: WP_020655767.1

Genes: WP_026355063.1, WP_040788085.1, WP_020656194.1, WP_020655767.1, WP_020656195.1, WP_020656037.1, WP_020657097.1